Glycolysis in Saitoella complicata NRRL Y-17804

Class: Carbohydrate degradation. Proteins placed by automatic annotation (unreviewed entries).

Sub-pathway: D-glyceraldehyde 3-phosphate and glycerone phosphate from D-glucose
Step 1 of 4: hexokinase (EC 2.7.1.1). Genes: G7K_3853-t2 (A0A0E9NIL0), G7K_3853-t1 (A0A0E9NIR9)
  a D-hexose + ATP = a D-hexose 6-phosphate + ADP + H(+) [RHEA:22740]
  D-fructose + ATP = D-fructose 6-phosphate + ADP + H(+) [RHEA:16125]
Step 2 of 4: glucose-6-phosphate isomerase (EC 5.3.1.9). Genes: pgi (G7K_1470-t1, A0A0E9NCW9)
  alpha-D-glucose 6-phosphate = beta-D-fructose 6-phosphate [RHEA:11816]
Step 3 of 4: 6-phosphofructokinase (EC 2.7.1.11). Genes: G7K_6785-t1 (A0A0E9NS83)
  beta-D-fructose 6-phosphate + ATP = beta-D-fructose 1,6-bisphosphate + ADP + H(+) [RHEA:16109]
Step 4 of 4: fructose-bisphosphate aldolase (EC 4.1.2.13). Genes: G7K_1891-t1 (A0A0E9NCV0)
  beta-D-fructose 1,6-bisphosphate = D-glyceraldehyde 3-phosphate + dihydroxyacetone phosphate [RHEA:14729]

Sub-pathway: D-glyceraldehyde 3-phosphate from glycerone phosphate
Step 1 of 1: triose-phosphate isomerase (EC 5.3.1.1). Genes: G7K_4183-t1 (A0A0E9NJR5)
  D-glyceraldehyde 3-phosphate = dihydroxyacetone phosphate [RHEA:18585]

Sub-pathway: pyruvate from D-glyceraldehyde 3-phosphate
Step 1 of 5: glyceraldehyde-3-phosphate dehydrogenase (phosphorylating) (EC 1.2.1.12); glyceraldehyde-3-phosphate dehydrogenase (NAD(P)(+)) (phosphorylating) (EC 1.2.1.59). Genes: G7K_3929-t1 (A0A0E9NIU1)
  D-glyceraldehyde 3-phosphate + phosphate + NAD(+) = (2R)-3-phospho-glyceroyl phosphate + NADH + H(+) [RHEA:10300]
Step 3 of 5: phosphoglycerate mutase (2,3-diphosphoglycerate-dependent) (EC 5.4.2.11); phosphoglycerate mutase (2,3-diphosphoglycerate-independent) (EC 5.4.2.12). Genes: G7K_0712-t1 (A0A0E9N9V4)
  (2R)-2-phosphoglycerate = (2R)-3-phosphoglycerate [RHEA:15901]
Step 4 of 5: phosphopyruvate hydratase (EC 4.2.1.11). Genes: G7K_1295-t1 (A0A0E9NBA2)
  (2R)-2-phosphoglycerate = phosphoenolpyruvate + H2O [RHEA:10164]
Step 5 of 5: pyruvate kinase (EC 2.7.1.40). Genes: G7K_3438-t1 (A0A0E9NHV6)
  pyruvate + ATP = phosphoenolpyruvate + ADP + H(+) [RHEA:18157]

Not placed at a step:
Other members. Genes: G7K_2069-t1 (A0A0E9NDK0), G7K_3258-t1 (A0A0E9NI57)
